EMBL GEMs Actinoalloteichus hymeniacidonis HPA177 T DSM 45092 T: Alanine and Aspartate Metabolism
Organism: Actinoalloteichus hymeniacidonis HPA177 T DSM 45092 T
8 reactions and 10 genes.
The model file names no subsystems; reactions are grouped by the subsystem or pathway that their identifiers have in BiGG, VMH, KEGG or MetaCyc, so a group may be only a fragment of its pathway.

reaction | equation | compartment | EC | gene rule | PMID
ALAR: Alanine racemase | L-Alanine <-> D-Alanine | cytosol | 5.1.1.1 | WP_069852496.1 | -
DAAD: D-Amino acid dehydrogenase | D-Alanine + Flavin adenine dinucleotide oxidized + H2O -> Flavin adenine dinucleotide reduced + Ammonium + Pyruvate | cytosol | 1.4.99.1 | WP_069847271.1 | -
ALATA_L: L-alanine transaminase | 2-Oxoglutarate + L-Alanine <-> L-Glutamate + Pyruvate | cytosol | 2.6.1.2 | WP_069846794.1 | -
ASPTA: Aspartate transaminase | 2-Oxoglutarate + L-Aspartate <-> L-Glutamate + Oxaloacetate | cytosol | 2.6.1.1 | WP_069846353.1 or WP_069852690.1 or WP_069852826.1 or WP_084643099.1 | -
ASNNpp: L-asparaginase | L-Asparagine + H2O -> L-Aspartate + Ammonium | periplasm | 3.5.1.38 | WP_069850948.1 | -
ASNN: L-asparaginase | L-Asparagine + H2O -> L-Aspartate + Ammonium | cytosol | 3.5.1.38 | WP_069850948.1 | -
ASNS1: Asparagine synthase (glutamine-hydrolysing) | L-Aspartate + ATP + L-Glutamine + H2O -> AMP + L-Asparagine + L-Glutamate + H+ + Diphosphate | cytosol | 6.3.5.4 | WP_069851626.1 | -
ASPO1: L-aspartate oxidase | L-Aspartate + H2O + O2 -> Hydrogen peroxide + Ammonium + Oxaloacetate | cytosol | 1.4.3.2 | WP_069848250.1 | -